Pathway: Glycerophospholipid metabolism - Acetobacterium wieringae
KEGG pathway awi00564
Organism: Acetobacterium wieringae (Prokaryotes > Bacteria > Clostridia > Acetobacterium)
Projected from a reference pathway through KEGG orthologs, so not all of it need apply to this organism.
Only part of this genome's gene assignments is listed here.
Class: Metabolism > Lipid metabolism

## Phosphatidylethanolamine (PE) biosynthesis, PA => PS => PE (module M00093, partly present)
1) Phosphatidate => CDP-diacylglycerol. CTP + Phosphatidate <=> Diphosphate + CDP-diacylglycerol (R01799, EC 2.7.7.41). Catalysed by phosphatidate cytidylyltransferase: CHL1_000983.
2) CDP-diacylglycerol => Phosphatidylserine. Reaction R01800.
3) Phosphatidylserine => Phosphatidylethanolamine. Phosphatidylserine <=> Phosphatidylethanolamine + CO2 (R02055, EC 4.1.1.65). Catalysed by phosphatidylserine decarboxylase: CHL1_001962.

## Further reactions
sn-Glycerol 3-phosphate <=> Glycerone phosphate. sn-Glycerol 3-phosphate + NAD+ <=> Glycerone phosphate + NADH + H+ (R00842, EC 1.1.1.94). Catalysed by glycerol-3-phosphate dehydrogenase (NAD(P)+): CHL1_000072.
1-Acyl-sn-glycerol 3-phosphate => Phosphatidate. Phosphatidate + CoA <=> 1-Acyl-sn-glycerol 3-phosphate + Acyl-CoA (R02241, EC 2.3.1.51). Catalysed by 1-acyl-sn-glycerol-3-phosphate acyltransferase: CHL1_002798.
sn-Glycerol 3-phosphate <=> Glycerone phosphate. sn-Glycerol 3-phosphate + NADP+ <=> Glycerone phosphate + NADPH + H+ (R00844, EC 1.1.1.94). Catalysed by glycerol-3-phosphate dehydrogenase (NAD(P)+): CHL1_000072.
sn-Glycerol 3-phosphate <=> Glycerone phosphate. sn-Glycerol 3-phosphate + FAD <=> Glycerone phosphate + FADH2 (R00848, EC 1.1.5.3). Catalysed by glycerol-3-phosphate dehydrogenase: CHL1_001986, CHL1_002577, CHL1_002592, CHL1_002852.
sn-Glycerol 3-phosphate => 1-Acyl-sn-glycerol 3-phosphate. Acyl phosphate + sn-Glycerol 3-phosphate <=> 1-Acyl-sn-glycerol 3-phosphate + Orthophosphate (R12241, EC 2.3.1.275). Catalysed by acyl phosphate:glycerol-3-phosphate acyltransferase: plsY (CHL1_001739).
CDP-diacylglycerol => Phosphatidylglycerophosphate. CDP-diacylglycerol + sn-Glycerol 3-phosphate <=> CMP + Phosphatidylglycerophosphate (R01801, EC 2.7.8.5). Catalysed by CDP-diacylglycerol---glycerol-3-phosphate 3-phosphatidyltransferase: pgsA (CHL1_001751).
Phosphatidylglycerol => Cardiolipin. 2 Phosphatidylglycerol <=> Cardiolipin + Glycerol (R07390, EC 2.7.8.-). Catalysed by cardiolipin synthase A/B: cls (CHL1_000696), cls (CHL1_003038).
